Myo-inositol biosynthesis in Neophocaena asiaeorientalis asiaeorientalis

Class: Polyol metabolism. Proteins placed by automatic annotation (unreviewed entries).

Sub-pathway: myo-inositol from D-glucose 6-phosphate
Step 1 of 2: inositol-3-phosphate synthase (EC 5.5.1.4). Genes: ISYNA1 (A0A341D8S5)
  D-glucose 6-phosphate = 1D-myo-inositol 3-phosphate [RHEA:10716]
Step 2 of 2: inositol-phosphate phosphatase (EC 3.1.3.25); D-galactose 1-phosphate phosphatase (EC 3.1.3.94). Genes: IMPA1 (A0A341ABU3)
  a myo-inositol phosphate + H2O = myo-inositol + phosphate [RHEA:24056]
  alpha-D-glucose 1-phosphate + H2O = D-glucose + phosphate [RHEA:19933]
  1D-myo-inositol 1-phosphate + H2O = myo-inositol + phosphate [RHEA:27670]
  1D-myo-inositol 6-phosphate + H2O = myo-inositol + phosphate [RHEA:44160]
  glycerol 2-phosphate + H2O = glycerol + phosphate [RHEA:13105]
  adenosine 2'-phosphate + H2O = adenosine + phosphate [RHEA:37343]
  alpha-D-galactose 1-phosphate + H2O = D-galactose + phosphate [RHEA:29315]
  1D-myo-inositol 4-phosphate + H2O = myo-inositol + phosphate [RHEA:30735]
  1D-myo-inositol 2-phosphate + H2O = myo-inositol + phosphate [RHEA:44152]
  1D-myo-inositol 3-phosphate + H2O = myo-inositol + phosphate [RHEA:30739]
  1D-myo-inositol 5-phosphate + H2O = myo-inositol + phosphate [RHEA:44156]
  scyllo-inositol 1-phosphate + H2O = scyllo-inositol + phosphate [RHEA:82131]
  D-glucose 6-phosphate + H2O = D-glucose + phosphate [RHEA:16689]
  beta-D-fructose 1-phosphate + H2O = D-fructose + phosphate [RHEA:35603]
Step 2 of 2: inositol-phosphate phosphatase (EC 3.1.3.25); D-galactose 1-phosphate phosphatase (EC 3.1.3.94). Genes: IMPA2 (A0A341CY15)
  a myo-inositol phosphate + H2O = myo-inositol + phosphate [RHEA:24056]
  alpha-D-galactose 1-phosphate + H2O = D-galactose + phosphate [RHEA:29315]
  beta-D-fructose 1-phosphate + H2O = D-fructose + phosphate [RHEA:35603]
  D-glucose 6-phosphate + H2O = D-glucose + phosphate [RHEA:16689]
  scyllo-inositol 1-phosphate + H2O = scyllo-inositol + phosphate [RHEA:82131]
